# Multi-process regulation > UPR (Unfolded Protein Response) signalling > IRE1-bZIP60 pathway

Organism: Lupinus albus
Source: MapMan bin assignment (PLAZA 5.0)

Multi-process regulation > UPR (Unfolded Protein Response) signalling > IRE1-bZIP60 pathway > bifunctional protein kinase and ribonuclease (IRE1) (1):
- Lalb_Chr05g0229591

Multi-process regulation > UPR (Unfolded Protein Response) signalling > IRE1-bZIP60 pathway > transcription factor (bZIP60) (2):
- Lalb_Chr14g0365581
- Lalb_Chr19g0129191

Multi-process regulation > UPR (Unfolded Protein Response) signalling > IRE1-bZIP60 pathway > regulatory mediator (SVB) (10):
Lalb_Chr02g0147711, Lalb_Chr15g0089081, Lalb_Chr21g0310181, Lalb_Chr18g0055451, Lalb_Chr02g0147701, Lalb_Chr06g0167421, Lalb_Chr18g0046121, Lalb_Chr12g0200601, Lalb_Chr13g0298691, Lalb_Chr15g0077681

Identifier: 27.11.1
Parent bin: Multi-process regulation > UPR (Unfolded Protein Response) signalling
Child terms with annotated genes: Multi-process regulation > UPR (Unfolded Protein Response) signalling > IRE1-bZIP60 pathway > bifunctional protein kinase and ribonuclease (IRE1) (1); Multi-process regulation > UPR (Unfolded Protein Response) signalling > IRE1-bZIP60 pathway > transcription factor (bZIP60) (2); Multi-process regulation > UPR (Unfolded Protein Response) signalling > IRE1-bZIP60 pathway > regulatory mediator (SVB) (10)
